ceramide degradation

Organism: Oryza nivara
Source: OnivaraCyc enzyme list, placed on PMN pathways by enzyme name (computationally predicted pathway/genome database)

Reaction steps:
1. a ceramide + H2O => a sphingoid base + a fatty acid (EC 3.5.1.23; RXN-11375)
   no enzyme is linked to this step in the database
2. a sphingoid base + ATP => a sphingoid 1-phosphate + ADP + H+ (EC 2.7.1.91; RXN-11376)
   enzyme: sphingoid base kinase, encoded by ONIVA10G17340, ONIVA04G18540, ONIVA03G35630, ONIVA07G16500, ONIVA07G17140, ONIVA01G37940
3. a sphingoid 1-phosphate => O-phosphoethanolamine + an aldehyde (RXN-11377)
   no enzyme is linked to this step in the database

Genes (6): ONIVA10G17340, ONIVA04G18540, ONIVA03G35630, ONIVA07G16500, ONIVA07G17140, ONIVA01G37940

Identifier: PWY-6483
Pathway class: Fatty Acid and Lipid Degradation
Evidence in the reference record: computational

Summary (from the reference record of this pathway):
General Background Sphingolipids are ubiquitous cell components present in eukaryotes and bacteria. A sphingolipid molecule is typically composed of a long-chain base (LCB, also known as sphingoid base), an amide linked fatty acyl chain, and a polar head. Ceramides (without a polar head group), glycosylceramides, and glycosylinositolphosphoceramides (GIPCs) are the predominant plant sphingolipids. Sphingomyelin, with phosphocholine as the polar head group, is the major sphingolipid in animals. Yeast contains predominantly inositolphosphoceramides (reviewed in [PMID 20028469]. Some physiological roles of sphingolipids have been determined. Ceramides have been well known as inducers of programmed cell death in animal cells, and the same role was evidenced in plants (reviewed in [PMID 20028469]). In plants, GIPCs are involved in maintaining Golgi and ER integrity, in symbiosis, and function as GPI anchors for proteins (reviewed in [PMID 20028469]). Glycosylsphingolipids play roles in increasing plasma membrane stability, reducing ion permeability and pathogenesis. They were also implicated in chilling and freezing tolerance, as well as drought tolerance in plants (reviewed in [PMID 20028469]). Free LCBs (sphingoids) and phosphorylated LCBs (LCB-Ps, sphingoid 1-phosphates) were implicated as mediators of cellular responses. Like ceramides, LCBs were shown to promote programmed cell death in mammalian and plant cells. LCB-Ps were shown to be signaling intermediates in various cellular responses such as proliferation, differentiation, and cytoskeleton organization (reviewed in [PMID 20028469]). About This Pathway Ceramides are degraded by ceramidases. Ceramidases hydrolyze the N-acyl linkage between the long chain bases and the fatty acyl moieties. Ceramidases have been well characterized from human, yeast and a number of other organisms. The only characterized plant ceramidase is a rice ceramidase which however did not act with any of the predominant plant ceramides in vitro [PMID 18547394]. Expressing the rice ceramidase in a yeast mutant increased the yeast endogenous phytoceramide level, which indicated a reverse ceramidase activity of the rice enzyme. The in planta role of this plant ceramidase is unclear. Free long chain bases liberated from ceramides are further degraded into corresponding aldehydes and a phosphorylethanolamine via the intermediate long chain base 1-phosphates.
